Cell cycle organisation > organelle division > mitochondrion and peroxisome division
Acer truncatum, MapMan bin assignment (PLAZA 5.0)

Identifier: 13.6.2
Parent bin: Cell cycle organisation > organelle division
Child terms with annotated genes: Cell cycle organisation > organelle division > mitochondrion and peroxisome division > dynamin-like protein (DRP3) (2); Cell cycle organisation > organelle division > mitochondrion and peroxisome division > DRP3-recruiting factor (FIS1) (1); Cell cycle organisation > organelle division > mitochondrion and peroxisome division > division factor (PMD) (1); Cell cycle organisation > organelle division > mitochondrion and peroxisome division > mitochondrial fission factor (NETWORK/ELM1) (2); Cell cycle organisation > organelle division > mitochondrion and peroxisome division > peroxisomal fission factor (PEX11) (6); Cell cycle organisation > organelle division > mitochondrion and peroxisome division > PEX11-repression factor (FHA3) (1)

Cell cycle organisation > organelle division > mitochondrion and peroxisome division > dynamin-like protein (DRP3) (2):
Atru.chr6.1299, Atru.chr7.2573

Cell cycle organisation > organelle division > mitochondrion and peroxisome division > DRP3-recruiting factor (FIS1) (1):
- Atru.chr1.1288

Cell cycle organisation > organelle division > mitochondrion and peroxisome division > division factor (PMD) (1):
Atru.chr6.2094

Cell cycle organisation > organelle division > mitochondrion and peroxisome division > mitochondrial fission factor (NETWORK/ELM1) (2):
Atru.chr3.3176 Atru.chr8.1443

Cell cycle organisation > organelle division > mitochondrion and peroxisome division > peroxisomal fission factor (PEX11) (6):
Atru.chr1.2828, Atru.chr1.731, Atru.chr13.531, Atru.chr13.532, Atru.chr2.1709, Atru.chr5.409

Cell cycle organisation > organelle division > mitochondrion and peroxisome division > PEX11-repression factor (FHA3) (1):
Atru.chr4.2164
